Menaquinone biosynthesis in Tomitella fengzijianii

Class: Quinol/quinone metabolism. Proteins placed by automatic annotation (unreviewed entries).

Sub-pathway: menaquinol from 1,4-dihydroxy-2-naphthoate
Step 1 of 2: 1,4-dihydroxy-2-naphthoate polyprenyltransferase (EC 2.5.1.74). Genes: menA (FO059_03155, A0A516X0I7)
  an all-trans-polyprenyl diphosphate + 1,4-dihydroxy-2-naphthoate + H(+) = a 2-demethylmenaquinol + CO2 + diphosphate [RHEA:26478]
Step 2 of 2: demethylmenaquinone methyltransferase (EC 2.1.1.163). Genes: menG (FO059_03260, A0A516X0F5)
  a 2-demethylmenaquinol + S-adenosyl-L-methionine = a menaquinol + S-adenosyl-L-homocysteine + H(+) [RHEA:42640]

Not placed at a step:
Member: o-succinylbenzoate synthase (EC 4.2.1.113). Genes: menC (FO059_03235, A0A516X7G7)
  (1R,6R)-6-hydroxy-2-succinyl-cyclohexa-2,4-diene-1-carboxylate = 2-succinylbenzoate + H2O [RHEA:10196]
Member: 2-succinyl-5-enolpyruvyl-6-hydroxy-3-cyclohexene-1-carboxylic-acid synthase (EC 2.2.1.9). Genes: menD (FO059_03250, A0A516X0C3)
  isochorismate + 2-oxoglutarate + H(+) = 5-enolpyruvoyl-6-hydroxy-2-succinyl-cyclohex-3-ene-1-carboxylate + CO2 [RHEA:25593]
Member: 1,4-dihydroxy-2-naphthoyl-CoA synthase (EC 4.1.3.36). Genes: menB (FO059_03225, A0A516X0G7)
  2-succinylbenzoyl-CoA + H(+) = 1,4-dihydroxy-2-naphthoyl-CoA + H2O [RHEA:26562]
